Thiamine metabolism - Treponema peruense
KEGG pathway tper00730
Organism: Treponema peruense (Prokaryotes > Bacteria > Spirochaetota > Treponema)
Genes are placed on KEGG's reference pathway by orthology. The organism may not use every step.
Class: Metabolism > Metabolism of cofactors and vitamins

## Thiamine salvage pathway, HMP/HET => TMP (module M00899, complete in this genome)
1) 5-(2-Hydroxyethyl)-4-methylthiazole => 4-Methyl-5-(2-phosphooxyethyl)thiazole. ATP + 5-(2-Hydroxyethyl)-4-methylthiazole <=> ADP + 4-Methyl-5-(2-phosphooxyethyl)thiazole (R04448, EC 2.7.1.50). Catalysed by hydroxyethylthiazole kinase: thiM (IWA51_00375).
2) New starting compound: 4-Amino-5-hydroxymethyl-2-methylpyrimidine => 4-Amino-2-methyl-5-(phosphooxymethyl)pyrimidine. ATP + 4-Amino-5-hydroxymethyl-2-methylpyrimidine <=> ADP + 4-Amino-2-methyl-5-(phosphooxymethyl)pyrimidine (R03471, EC 2.7.1.49). Catalysed by hydroxymethylpyrimidine/phosphomethylpyrimidine kinase: thiD (IWA51_00360).
3) 4-Amino-2-methyl-5-(phosphooxymethyl)pyrimidine => 4-Amino-5-hydroxymethyl-2-methylpyrimidine diphosphate. ATP + 4-Amino-2-methyl-5-(phosphooxymethyl)pyrimidine <=> ADP + 4-Amino-5-hydroxymethyl-2-methylpyrimidine diphosphate (R04509, EC 2.7.4.7). Catalysed by hydroxymethylpyrimidine/phosphomethylpyrimidine kinase: thiD.
4) 4-Amino-5-hydroxymethyl-2-methylpyrimidine diphosphate + 4-Methyl-5-(2-phosphooxyethyl)thiazole => Thiamin monophosphate. 4-Amino-5-hydroxymethyl-2-methylpyrimidine diphosphate + 4-Methyl-5-(2-phosphooxyethyl)thiazole <=> Diphosphate + Thiamin monophosphate (R03223, EC 2.5.1.3). Catalysed by thiamine-phosphate pyrophosphorylase: thiE (IWA51_00370).

## Thiamine biosynthesis, prokaryotes, AIR (+ DXP/tyrosine) => TMP/TPP (module M00127, partly present)
1) Sulfur-carrier protein => Adenylyl-[sulfur-carrier protein]. Reaction R07459. No gene is listed for this step.
2) Adenylyl-[sulfur-carrier protein] => Thiocarboxy-[sulfur-carrier protein]. [Enzyme]-S-sulfanylcysteine + Adenylyl-[sulfur-carrier protein] + Reduced acceptor <=> AMP + Thiocarboxy-[sulfur-carrier protein] + [Enzyme]-cysteine + Acceptor (R07461, EC 2.8.1.4). Catalysed by tRNA uracil 4-sulfurtransferase: thiI (IWA51_07460).
3) New starting compound: L-Tyrosine => Iminoglycine. L-Tyrosine + S-Adenosyl-L-methionine + Reduced acceptor <=> Iminoglycine + 4-Cresol + 5'-Deoxyadenosine + L-Methionine + Acceptor (R10246, EC 4.1.99.19). Catalysed by 2-iminoacetate synthase: hydG (IWA51_00515).
4) 1-Deoxy-D-xylulose 5-phosphate + Iminoglycine + Thiocarboxy-[sulfur-carrier protein] => 2-[(2R,5Z)-2-Carboxy-4-methylthiazol-5(2H)-ylidene]ethyl phosphate. Reaction R10247. No gene is listed for this step.
5) 2-[(2R,5Z)-2-Carboxy-4-methylthiazol-5(2H)-ylidene]ethyl phosphate => 2-(2-Carboxy-4-methylthiazol-5-yl)ethyl phosphate. Reaction R09977. No gene is listed for this step.
6) New starting compound: Aminoimidazole ribotide => 4-Amino-2-methyl-5-(phosphooxymethyl)pyrimidine. Aminoimidazole ribotide + S-Adenosyl-L-methionine <=> 4-Amino-2-methyl-5-(phosphooxymethyl)pyrimidine + 5'-Deoxyadenosine + L-Methionine + Formate + CO (R03472, EC 4.1.99.17). Catalysed by phosphomethylpyrimidine synthase: thiC (IWA51_00310).
7) 4-Amino-2-methyl-5-(phosphooxymethyl)pyrimidine => 4-Amino-5-hydroxymethyl-2-methylpyrimidine diphosphate. Reaction R04509 (thiD), as in step 3 of module M00899.
8) 4-Amino-5-hydroxymethyl-2-methylpyrimidine diphosphate + 2-(2-Carboxy-4-methylthiazol-5-yl)ethyl phosphate => Thiamin monophosphate. 4-Amino-5-hydroxymethyl-2-methylpyrimidine diphosphate + 2-(2-Carboxy-4-methylthiazol-5-yl)ethyl phosphate <=> Thiamin monophosphate + Diphosphate + CO2 (R10712, EC 2.5.1.3). Catalysed by thiamine-phosphate pyrophosphorylase: thiE.
9) Thiamin monophosphate => Thiamin diphosphate. Reaction R00617. No gene is listed for this step.

## Further reactions
Thiamin monophosphate => Thiamine. Thiamin monophosphate + H2O <=> Thiamine + Orthophosphate (R02135, EC 3.1.3.100). Catalysed by ribosome biogenesis GTPase / thiamine phosphate phosphatase: rsgA (IWA51_03950).
Thiamine => Thiamin diphosphate. ATP + Thiamine <=> AMP + Thiamin diphosphate (R00619, EC 2.7.6.2). Catalysed by thiamine pyrophosphokinase: IWA51_06150.
Thiamin diphosphate => Thiamin monophosphate. Thiamin diphosphate + H2O <=> Thiamin monophosphate + Orthophosphate (R00615, EC 3.6.1.-). Catalysed by ribosome biogenesis GTPase / thiamine phosphate phosphatase: rsgA.
Thiamin diphosphate => Thiamin triphosphate. Thiamin diphosphate + ADP <=> Thiamin triphosphate + AMP (R11319, EC 2.7.4.3). Catalysed by adenylate kinase: IWA51_08950.
D-Glyceraldehyde 3-phosphate + Pyruvate => 1-Deoxy-D-xylulose 5-phosphate. Pyruvate + D-Glyceraldehyde 3-phosphate <=> 1-Deoxy-D-xylulose 5-phosphate + CO2 (R05636, EC 2.2.1.7). Catalysed by 1-deoxy-D-xylulose-5-phosphate synthase: IWA51_07520.
[Enzyme]-cysteine + L-Cysteine => [Enzyme]-S-sulfanylcysteine. [Enzyme]-cysteine + L-Cysteine <=> [Enzyme]-S-sulfanylcysteine + L-Alanine (R07460, EC 2.8.1.7). Catalysed by cysteine desulfurase: IWA51_04765.

## Modules complete in this genome
Thiamine salvage pathway, HMP/HET => TMP (M00899)
